Organism: Homo sapiens
Evidence: text mining, prediction, high-throughput screens or automatic expansion of pathway diagrams; not curated as such by hand

Text-mined or predicted regulation:
1. AR (Androgen receptor) induces transcription of [this gene product] [HTRIdb, TFactS, DoRothEA confidence D; PMID 11867260, 20610535]
2. ESR1 (Estrogen receptor) regulates transcription of [this gene product] [HTRIdb, PAZAR, DoRothEA confidence D; PMID 18414489]
3. HR (Lysine-specific demethylase hairless) induces transcription of [this gene product] [ExTRI; PMID 3116409]
4. Transcription factors without a cited paper, each regulates transcription of [this gene product]: CEBPA, CTCF, E2F1, ETS1, FOS, FOXA1, SPI1, STAT1 [PAZAR, DoRothEA confidence D]; E2F4 [JASPAR, PAZAR, DoRothEA confidence C]; NFYB [ENCODE-proximal]

Target: HIGD1A
Identifier: Q9Y241
Protein name: HIG1 domain family member 1A, mitochondrial